(S)-allantoin degradation in Aeribacillus pallidus

Class: Nitrogen metabolism. Proteins placed by automatic annotation (unreviewed entries).

Sub-pathway: allantoate from (S)-allantoin
Step 1 of 1: allantoinase (EC 3.5.2.5). Genes: allB (AZI98_03460, A0A165YV15)
  (S)-allantoin + H2O = allantoate + H(+) [RHEA:17029]
